L-threonine biosynthesis in Leptospira sarikeiensis

Class: Amino-acid biosynthesis. Proteins placed by automatic annotation (unreviewed entries).

Sub-pathway: L-threonine from L-aspartate
Step 1 of 5: aspartate kinase (EC 2.7.2.4). Genes: EHQ64_12220 (A0A4R9K3F5)
  L-aspartate + ATP = 4-phospho-L-aspartate + ADP [RHEA:23776]
Step 3 of 5: homoserine dehydrogenase (EC 1.1.1.3). Genes: EHQ64_13330 (A0A4R9K3X4)
  L-homoserine + NADP(+) = L-aspartate 4-semialdehyde + NADPH + H(+) [RHEA:15761]
Step 4 of 5: homoserine kinase (EC 2.7.1.39). Genes: thrB (EHQ64_15950, A0A4R9K424)
  L-homoserine + ATP = O-phospho-L-homoserine + ADP + H(+) [RHEA:13985]

Not placed at a step:
Other members. Genes: asd (EHQ64_17995, A0A4R9K266)
